Methane metabolism - Capnocytophaga sputigena
KEGG pathway cspu00680
Organism: Capnocytophaga sputigena (Prokaryotes > Bacteria > Bacteroidota > Capnocytophaga)
The steps and any description are KEGG's general ones. This genome's genes are matched to them by orthology.
Class: Metabolism > Energy metabolism

Methane is metabolized principally by methanotrophs and methanogens in the global carbon cycle. Methanotrophs consume methane as the only source of carbon, while methanogens produce methane as a metabolic byproduct. Methylotrophs, which are microorganisms that can obtain energy for growth by oxidizing one-carbon compounds, such as methanol and methane, are situated between methanotrophs and methanogens. Methanogens can obtain energy for growth by converting a limited number of substrates to methane under anaerobic conditions. Three types of methanogenic pathways are known: CO2 to methane, methanol to methane, and acetate to methane. Methanogens use 2-mercaptoethanesulfonate (CoM; coenzyme M) as the terminal methyl carrier in methanogenesis and have four enzymes for CoM biosynthesis. Coenzyme B-Coenzyme M heterodisulfide reductase (Hdr), requiring for the final reaction steps of methanogenic pathway, is divided into two types: cytoplasmic HdrABC in most methanogens and membrane-bound HdrED in Methanosarcina species. In methanotrophs and methyltrophs methane is oxidized to form formaldehyde, which is at the diverging point for further oxidation to CO2 for energy source and assimilation for biosynthesis. There are three pathways that convert formaldehyde to C2 or C3 compounds: serine pathway, ribulose monophosphate pathway, and xylulose monophosphate pathway. The first two pathways are found in prokaryotes and the third is found in yeast. As a special case of methylotrophs, various amines can be used as carbon sources in trimethylamine metabolism.

Serine biosynthesis, glycerate-3P => serine (module M00020, partly present)
1. 3-Phospho-D-glycerate => 3-Phosphonooxypyruvate. 3-Phospho-D-glycerate + NAD+ <=> 3-Phosphonooxypyruvate + NADH + H+ (R01513, EC 1.1.1.95). Catalysed by D-3-phosphoglycerate dehydrogenase / 2-oxoglutarate reductase: CGC55_03365, CGC55_00480.
2. 3-Phosphonooxypyruvate => O-Phospho-L-serine. O-Phospho-L-serine + 2-Oxoglutarate <=> 3-Phosphonooxypyruvate + L-Glutamate (R04173, EC 2.6.1.52). Catalysed by phosphoserine aminotransferase: CGC55_04410.
3. O-Phospho-L-serine => L-Serine. Reaction R00582. No gene is listed for this step.

Formaldehyde assimilation, xylulose monophosphate pathway (module M00344, partly present)
1. Formaldehyde => Glycerone. Reaction R01440. No gene is listed for this step.
2. Glycerone => Glycerone phosphate. Reaction R01011. No gene is listed for this step.
3. Glycerone phosphate <=> D-Fructose 1,6-bisphosphate. D-Fructose 1,6-bisphosphate <=> Glycerone phosphate + D-Glyceraldehyde 3-phosphate (R01068, EC 4.1.2.13). Catalysed by fructose-bisphosphate aldolase, class I: CGC55_08185; fructose-bisphosphate aldolase, class II: CGC55_01775.
4. D-Fructose 1,6-bisphosphate => D-Fructose 6-phosphate. D-Fructose 1,6-bisphosphate + H2O <=> D-Fructose 6-phosphate + Orthophosphate (R00762, EC 3.1.3.11). Catalysed by fructose-1,6-bisphosphatase I: CGC55_08925.

Further reactions
* Glycine => L-Serine. 5,10-Methylenetetrahydrofolate + Glycine + H2O <=> Tetrahydrofolate + L-Serine (R00945, EC 2.1.2.1). Catalysed by glycine hydroxymethyltransferase: glyA (CGC55_13275).
* Hydroxypyruvate => D-Glycerate. D-Glycerate + NAD+ <=> Hydroxypyruvate + NADH + H+ (R01388, EC 1.1.1.29). Catalysed by glycerate dehydrogenase: CGC55_04415.
* 2-Phospho-D-glycerate <=> Phosphoenolpyruvate. 2-Phospho-D-glycerate <=> Phosphoenolpyruvate + H2O (R00658, EC 4.2.1.11). Catalysed by enolase 1/2/3: CGC55_12590.
* Oxaloacetate => (S)-Malate. (S)-Malate + NAD+ <=> Oxaloacetate + NADH + H+ (R00342, EC 1.1.1.37). Catalysed by malate dehydrogenase: CGC55_03655.
* Coenzyme M 7-mercaptoheptanoylthreonine-phosphate heterodisulfide => Coenzyme B + Coenzyme M. Coenzyme M 7-mercaptoheptanoylthreonine-phosphate heterodisulfide + Dihydromethanophenazine <=> Coenzyme B + Coenzyme M + Methanophenazine (R04540, EC 1.8.98.1). Catalysed by heterodisulfide reductase subunit D: CGC55_07790.
* Acetate <=> Acetyl phosphate. ATP + Acetate <=> ADP + Acetyl phosphate (R00315, EC 2.7.2.1). Catalysed by acetate kinase: CGC55_01650.
* Acetyl phosphate <=> Acetyl-CoA. Acetyl-CoA + Orthophosphate <=> CoA + Acetyl phosphate (R00230, EC 2.3.1.8). Catalysed by phosphate acetyltransferase: CGC55_01645.
* (2R)-3-Sulfolactate => 3-Sulfopyruvate. (2R)-3-Sulfolactate + NAD+ <=> 3-Sulfopyruvate + NADH + H+ (R07136, EC 1.1.1.37). Catalysed by malate dehydrogenase: CGC55_03655.
* D-Fructose 6-phosphate => D-Fructose 1,6-bisphosphate. ATP + D-Fructose 6-phosphate <=> ADP + D-Fructose 1,6-bisphosphate (R00756, EC 2.7.1.11). Catalysed by 6-phosphofructokinase 1: pfkA (CGC55_13325).
* L-Serine => 5,10-Methylenetetrahydromethanopterin. L-Serine + 5,6,7,8-Tetrahydromethanopterin <=> 5,10-Methylenetetrahydromethanopterin + Glycine + H2O (R09099, EC 2.1.2.1). Catalysed by glycine hydroxymethyltransferase: glyA.
* 2-Phospho-D-glycerate <=> 3-Phospho-D-glycerate (R01518, EC 5.4.2.11). Catalysed by 2,3-bisphosphoglycerate-dependent phosphoglycerate mutase: gpmA (CGC55_01840).

Compounds on the reference map, across all species
CO2; Pyruvate; Acetyl-CoA; Acetate; Oxaloacetate; Glycine; Glyoxylate; Formate; L-Serine; Formaldehyde; Phosphoenolpyruvate; L-Tyrosine; D-Fructose 6-phosphate; Tetrahydrofolate; Glycerone phosphate; D-Glyceraldehyde 3-phosphate; Methanol; 5,10-Methylenetetrahydrofolate; (S)-Malate; Hydroxypyruvate; Glycerone; 3-Phospho-D-glycerate; D-Ribulose 5-phosphate; Methylamine; Acetyl phosphate; D-Xylulose 5-phosphate; CO; D-Glycerate; 2-Oxoadipate; D-Fructose 1,6-bisphosphate; Tyramine; Dimethylamine; Trimethylamine; Sulfoacetaldehyde; 2-Phospho-D-glycerate; Methanofuran; Coenzyme F420; Formylmethanofuran; O-Phospho-L-serine; S-Formylglutathione; N-Methyl-L-glutamate; Reduced coenzyme F420; Trimethylamine N-oxide; 5,6,7,8-Tetrahydromethanopterin; 5-Formyl-5,6,7,8-tetrahydromethanopterin; Methane; 3-Phosphonooxypyruvate; Coenzyme M; 2-(Methylthio)ethanesulfonate; 5,10-Methenyltetrahydromethanopterin; L-Malyl-CoA; 5,10-Methylenetetrahydromethanopterin; 5-Methyl-5,6,7,8-tetrahydromethanopterin; Coenzyme B; 5-Amino-6-(1-D-ribitylamino)uracil; Coenzyme M 7-mercaptoheptanoylthreonine-phosphate heterodisulfide; 3-Sulfopyruvate; D-arabino-Hex-3-ulose 6-phosphate; (2R)-O-Phospho-3-sulfolactate; (2R)-3-Sulfolactate; S-(Hydroxymethyl)glutathione; (R)-(Homo)2-citrate; 2-Oxopimelate; 2-Oxosuberate; 7-Oxoheptanoic acid; 7-Mercaptoheptanoic acid; 7-Mercaptoheptanoylthreonine; (-)-threo-Iso(homo)2-citrate; (R)-(Homo)3-citrate; (-)-threo-Iso(homo)3-citrate; 5-Methyl-H4SPT; Tetrahydrosarcinapterin; Coenzyme F420-3; Coenzyme F420-1; Coenzyme F420-0; 7,8-Didemethyl-8-hydroxy-5-deazariboflavin; (2S)-Lactyl-2-diphospho-5'-guanosine; (2S)-2-Phospholactate; cis-(Homo)2-aconitate; cis-(Homo)3-aconitate; gamma-Glutamyltyramine; (5-Formylfuran-3-yl)methyl phosphate; [5-(Aminomethyl)furan-3-yl]methyl phosphate; [5-(Aminomethyl)furan-3-yl]methyl diphosphate; (4-{4-[2-(gamma-L-Glutamylamino)ethyl]phenoxymethyl}furan-2-yl)methanamine; 5-Amino-5-(4-hydroxybenzyl)-6-(D-ribitylimino)-5,6-dihydrouracil; Dehydro coenzyme F420-0; Enolpyruvoyl-2-diphospho-5'-guanosine

Related pathways
* Glycolysis / Gluconeogenesis; Pentose phosphate pathway; Glycine, serine and threonine metabolism; Lysine biosynthesis; Glyoxylate and dicarboxylate metabolism; Other carbon fixation pathways; Riboflavin metabolism; Folate biosynthesis; Nitrogen metabolism; Sulfur metabolism
